guanosine deoxyribonucleotides de novo biosynthesis I

Organism: Helianthus annuus
Source: SunflowerCyc enzyme list, placed on PMN pathways by enzyme name (computationally predicted pathway/genome database)

Identifier: PWY-7226
Pathway class: Guanosine Deoxyribonucleotide De Novo Biosynthesis
Part of: superpathway of purine nucleotides de novo biosynthesis I; superpathway of guanosine nucleotides de novo biosynthesis I
Linked pathways: GDP -> guanosine ribonucleotides de novo biosynthesis
Evidence in the reference record: experimental

Summary (from the reference record of this pathway):
Once the ribonucleoside GDP is formed (see guanosine ribonucleotides de novo biosynthesis), it can be reduced to the deoxy form dGDP by the enzyme ribonucleoside diphosphate reductase. This enzyme can only accept ribonucleoside diphosphates, and are inacative with the mono- or triphosphate forms. dGDP is phosphorylated to the DNA precursor dGTP by the broad-substrate range nucleoside diphosphate kinase. This pathway is universal, and is found in archaea, bacteria, plants, fungi and animals.

Reactions in order:
1. GDP + a reduced thioredoxin => dGDP + an oxidized thioredoxin + H2O (EC 1.17.4.1; GDPREDUCT-RXN)
   enzyme: ribonucleoside-diphosphate reductase, encoded by HanXRQChr09g0253961, HanXRQChr12g0359421, HanXRQChr14g0450761, HanXRQChr15g0493531, HanXRQChr15g0474901, HanXRQChr10g0282091
2. ATP + dGDP => ADP + dGTP (EC 2.7.4.6; DGDPKIN-RXN)
   no enzyme is linked to this step in the database

Genes (6): HanXRQChr09g0253961, HanXRQChr12g0359421, HanXRQChr14g0450761, HanXRQChr15g0493531, HanXRQChr15g0474901, HanXRQChr10g0282091
